Organism: Mus musculus (translated from human by orthology)

Regulation collected from pathway and interaction resources:
- Signalling regulators without a cited paper, each acts on [this gene product]: Fastk, Tgfbr1 [PhosphoPoint]
- Binding partners, no direction known: Arrdc1 [HINT, HuRI, IntAct, Lit-BM-17; PMID 21191027, 23236378, 33961781, 38270169, 32296183, 22315426, 26186194]; Arrdc3 [HINT, HuRI, IntAct, Lit-BM-17; PMID 23236378, 32296183, 26490116]; Atn1 [HINT, HPRD, SPIKE; PMID 9647693, 16713569]; Cpsf6 [HINT, HPRD, IntAct, SPIKE; PMID 33961781, 35271311, 16189514, 16713569]; Dido1 [HPRD, SPIKE; PMID 16189514, 16713569]; Entrep1 [HINT, IntAct; PMID 33961781, 34927784, 29892012, 31515488]; Ewsr1 [HPRD, SPIKE; PMID 16189514, 16713569]; Hnrnpul1 [HuRI, IntAct; PMID 21516116, 25416956, 29892012, 31515488, 32296183]; Pdlim7 [HPRD, IntAct, SPIKE; PMID 16189514, 25416956, 29892012, 31515488, 16713569]; Rnf11 [HPRD, IntAct, SPIKE; PMID 15231748, 32814053, 16713569]; Scnn1a [HPRD, SPIKE; PMID 12167593, 16713569]; Scnn1b [HINT, HPRD, Lit-BM-17, SPIKE; PMID 11244092, 12167593, 16713569]; Scnn1g [HPRD, SPIKE; PMID 12167593, 16713569]; Sf1 [HPRD, SPIKE; PMID 16189514, 16713569]; Smad2 [HINT, InnateDB, IntAct; PMID 21258410, 18729074]; Smad3 [HINT, InnateDB, IntAct; PMID 21258410, 23938591, 25910212, 18729074]; Smad7 [BioGRID, HINT; PMID 31546607, 21258410]; Smarcd1 [HINT, HuRI, IntAct; PMID 33961781, 32296183]; Traf4 [HuRI, IntAct; PMID 21516116, 25416956, 32296183]; Ube2d3 [BioGRID, HINT; PMID 33484499, 23644597, 25266661, 25723849, 33107021, 34732716, 35331737]; Ube2e3 [HINT, HuRI; PMID 22496338]; Usp7 [HPRD, Lit-BM-17, SPIKE; PMID 16713569, 25071155]; Vasp [HPRD, SPIKE; PMID 16189514, 16713569]; Vps37c [HuRI, IntAct; PMID 25416956, 32296183]; Wbp1 [HPRD, SPIKE; PMID 9169421, 16713569]

Target: Wwp2
Identifier: Q9DBH0
Protein name: NEDD4-like E3 ubiquitin-protein ligase WWP2